A KEGG organism pathway
Organism: Mycolicibacterium phocaicum (Prokaryotes > Bacteria > Actinomycetota > Mycolicibacterium)
Projected from a reference pathway through KEGG orthologs, so not all of it need apply to this organism.

Reactions:
* L-Selenocysteine => L-Alanine + Hydrogen selenide. L-Selenocysteine + Reduced acceptor <=> Hydrogen selenide + L-Alanine + Acceptor (R03599, EC 4.4.1.16). Catalysed by cysteine desulfurase / selenocysteine lyase: csd (MPHO_09360), MPHO_20050.
* Selenate => Adenylyl selenate. ATP + Selenate <=> Diphosphate + Adenylyl selenate (R04929, EC 2.7.7.4). Catalysed by bifunctional enzyme CysN/CysC: cysNC (MPHO_23480), MPHO_32740; sulfate adenylyltransferase subunit 2: cysD (MPHO_23490), MPHO_32730.
* Se-Methyl-L-selenocysteine => Methaneselenol. Se-Methyl-L-selenocysteine + H2O <=> Pyruvate + Ammonia + Methaneselenol (R09366, EC 4.4.1.1). Catalysed by cystathionine gamma-lyase: MPHO_15070.
* L-Selenocysteine => L-Selenocystathionine. O-Phosphorylhomoserine + L-Selenocysteine <=> L-Selenocystathionine + Orthophosphate (R04944, EC 2.5.1.48). Catalysed by cystathionine gamma-synthase: MPHO_26270.
* Selenohomocysteine => L-Selenomethionine. Selenohomocysteine + 5-Methyltetrahydropteroyltri-L-glutamate <=> L-Selenomethionine + Tetrahydropteroyltri-L-glutamate (R09365, EC 2.1.1.13, 2.1.1.14). Catalysed by 5-methyltetrahydrofolate--homocysteine methyltransferase: MPHO_16580; 5-methyltetrahydropteroyltriglutamate--homocysteine methyltransferase: metE (MPHO_42700).
* L-Selenomethionine => Methaneselenol. L-Selenomethionine + H2O <=> Methaneselenol + Ammonia + 2-Oxobutanoate (R04770, EC 4.4.1.1). Catalysed by cystathionine gamma-lyase: MPHO_15070.
* L-Selenomethionine => Selenomethionyl-tRNA(Met). ATP + L-Selenomethionine + tRNA(Met) <=> AMP + Diphosphate + Selenomethionyl-tRNA(Met) (R04773, EC 6.1.1.10). Catalysed by methionyl-tRNA synthetase: metG (MPHO_27460).
* L-Selenocysteine => L-Selenocystathionine. O-Succinyl-L-homoserine + L-Selenocysteine <=> L-Selenocystathionine + Succinate (R04946, EC 2.5.1.48). Catalysed by cystathionine gamma-synthase: MPHO_26270.
* Selenite => Hydrogen selenide. Hydrogen selenide + 3 NADP+ + 3 H2O <=> Selenite + 3 NADPH + 5 H+ (R03596, EC 1.8.1.9). Catalysed by thioredoxin reductase (NADPH): MPHO_49230, trx_1 (MPHO_09300), trxB (MPHO_36410), MPHO_20620.
* Methylselenic acid => Methaneselenol. 2 NADPH + 2 H+ + Methylselenic acid <=> 2 NADP+ + 2 H2O + Methaneselenol (R09372, EC 1.8.1.9). Catalysed by thioredoxin reductase (NADPH): MPHO_49230, trx_1, trxB, MPHO_20620.

The pathway described above: Selenocompound metabolism - Mycolicibacterium phocaicum
KEGG pathway mphu00450
Class: Metabolism > Metabolism of other amino acids
